Organism: Pseudoalteromonas translucida TAC125. Proteins placed by automatic annotation (unreviewed entries).

Sub-pathway: ppGpp from GDP
Step 1 of 1: guanosine-3',5'-bis(diphosphate) 3'-diphosphatase (EC 3.1.7.2). Genes: spoT (PSHAa2793, Q3IJJ4)
  guanosine 3',5'-bis(diphosphate) + H2O = GDP + diphosphate + H(+) [RHEA:14253]

Pathway: ppGpp biosynthesis (purine metabolism) in Pseudoalteromonas translucida TAC125.
